Peptidoglycan biosynthesis in Klebsiella quasipneumoniae
Subsystem of 1463165.411 (emmamglass/ProbioticsAndWomensHealth), a genome-scale metabolic model of Klebsiella quasipneumoniae. It holds 8 reactions and 13 genes.
The model file names no subsystems; reactions are grouped by the subsystem or pathway that their identifiers have in BiGG, VMH, KEGG or MetaCyc, so a group may be only a fragment of its pathway.
Identifiers like bsb:Bresu_0183 are KEGG genes, often of other species, which seem to stand in for this genome's matching genes.

1. Undecaprenyl-diphosphate phosphohydrolase (rxn03901_c), EC 3.6.1.27
   Bactoprenyl diphosphate + H2O -> Undecaprenylphosphate + Phosphate + 2 H+  (cytosol)
   Genes: bsb:Bresu_0183 or tmai:FVE67_06405 or psed:DM292_00360 or kqu:AVR78_01165 or kqu:AVR78_13095 or kqu:AVR78_24725

2. Udpmurac(Oyl-L-Ala-D-Gamma-Glu-L-Lys-D-Ala-D-Ala):Undecaprenyl-Phosphate Phospho-N-Acetylmuramoyl-Pentapeptide-Transferase (rxn03903_c), EC 2.7.8.13
   UDPMurAc(oyl-L-Ala-D-gamma-Glu-L-Lys-D-Ala-D-Ala) + Undecaprenylphosphate <-> MurAc(oyl-L-Ala-D-gamma-Glu-L-Lys-D-Ala-D-Ala)-diphospho- undecaprenol + UMP  (cytosol)
   Genes: kqu:AVR78_08670

3. Udp-N-Acetylmuramoyl-L-Alanyl-Gamma-D-Glutamyl-Meso-2,6-Diaminopimeloyl-D-Alanyl-D-Alanine:Undecaprenyl-Phosphate Phospho-N-Acetylmuramoyl-Pentapeptide-Transferase (rxn03904_c), EC 2.7.8.13
   Undecaprenylphosphate + UDP-N-acetylmuramoyl-L-alanyl-D-glutamyl-6-carboxy-L-lysyl-D-alanyl- D-alanine <-> UMP + Undecaprenyl-diphospho-N-acetylmuramoyl-L-alanyl-D-glutamyl-meso-2-6-diaminopimeloyl-D-alanyl-D-alanine  (cytosol)
   Genes: kqu:AVR78_08670

4. Udp-N-Acetyl-D-Glucosamine:Undecaprenyl-Diphospho-N-Acetylmuramoyl-L-Alanyl-Gamma-D-Glutamyl-Meso-2,6-Diaminopimeloyl-D-Alanyl-D-Alanine 4-Beta-N-Acetylglucosaminlytransferase (rxn03408_c), EC 2.4.1.227
   Undecaprenyl-diphospho-N-acetylmuramoyl-L-alanyl-D-glutamyl-meso-2-6-diaminopimeloyl-D-alanyl-D-alanine + UDP-N-acetylglucosamine <-> Undecaprenyl-diphospho-N-acetylmuramoyl--N-acetylglucosamine-L-ala-D-glu-meso-2-6-diaminopimeloyl-D-ala-D-ala + UDP  (cytosol)
   Genes: lxy:O159_16300 or ebu:CUC76_11165

5. Udp-N-Acetyl-D-Glucosamine:N-Acetyl-Alpha-D-Muramyl(Oyl-L-Ala-Gamma-D-Glu-L-Lys-D-Ala-D-Ala)-Diphosphoundecaprenol 4-Beta-N-Acetylglucosaminlytransferase (rxn03933_c), EC 2.4.1.227
   MurAc(oyl-L-Ala-D-gamma-Glu-L-Lys-D-Ala-D-Ala)-diphospho- undecaprenol + UDP-N-acetylglucosamine <-> Undecaprenyl-diphospho-N-acetylmuramoyl-(N-acetylglucosamine)-L-alanyl-gamma-D-glutamyl-L-lysyl-D-alanyl-D-alanine + UDP  (cytosol)
   Genes: lxy:O159_16300 or ebu:CUC76_11165

6. Udp-N-Acetylmuramoyl-L-Alanyl-D-Glutamyl-L-Lysine:Alanyl-D-Alanine Ligase (Adp-Forming) (rxn03140_c), EC 6.3.2.10
   UDP-N-acetylmuramoyl-L-alanyl-D-glutamyl-L-lysine + ATP + Ala-Ala <-> UDP-N-acetylmuramoyl-L-alanyl-D-glutamyl-L-lysyl-D-alanyl-D-alanine + ADP + Phosphate + H+  (cytosol)
   Genes: net:Neut_0908 or ebu:CUC76_11185 or hmo:HM1_1592 or halk:CUU95_12670

7. UDP-N-acetylmuramoyl-L-alanyl-D-glutamate:L-lysine ligase (rxn02010_c), EC 6.3.2.7
   ATP + L-Lysine + UDP-N-acetylmuramoyl-L-alanyl-D-glutamate -> UDP-N-acetylmuramoyl-L-alanyl-gamma-D-glutamyl-L-lysine + ADP + Phosphate + H+  (cytosol)

8. UDP-N-acetylmuramoyl-L-alanyl-D-glutamyl-L-lysine:alanyl-D-alanine (rxn03141_c), EC 6.3.2.10
   ATP + Ala-Ala + UDP-N-acetylmuramoyl-L-alanyl-gamma-D-glutamyl-L-lysine -> UDPMurAc(oyl-L-Ala-D-gamma-Glu-L-Lys-D-Ala-D-Ala) + ADP + Phosphate + H+  (cytosol)

Genes: lxy:O159_16300, ebu:CUC76_11165, bsb:Bresu_0183, tmai:FVE67_06405, psed:DM292_00360, kqu:AVR78_01165, kqu:AVR78_13095, kqu:AVR78_24725, net:Neut_0908, ebu:CUC76_11185, hmo:HM1_1592, halk:CUU95_12670, kqu:AVR78_08670